7,8-dihydroneopterin triphosphate biosynthesis in Geotrichum candidum

Class: Cofactor biosynthesis. Proteins placed by automatic annotation (unreviewed entries).

Other members. Genes: BN980_GECA03s03651g (A0A0J9X5V2)
